Membrane Lipid Metabolism in Nocardia speluncae NBRC 108251
Subsystem of EMBL GEMs Nocardia speluncae NBRC 108251, a genome-scale metabolic model of Nocardia speluncae NBRC 108251. It holds 47 reactions and 34 genes.
The model file names no subsystems; reactions are grouped by the subsystem or pathway that their identifiers have in BiGG, VMH, KEGG or MetaCyc, so a group may be only a fragment of its pathway.

1. Acyl-CoA dehydrogenase (butanoyl-CoA) (ACOAD1f), EC 1.3.99.3
   Butanoyl-CoA + Flavin adenine dinucleotide oxidized ⇌ Crotonoyl-CoA + Flavin adenine dinucleotide reduced  (cytosol)
   Genes: WP_068035157.1 or WP_068036188.1 or WP_068041495.1 or WP_068041788.1 or WP_068045462.1 or WP_068048491.1 or WP_068049538.1 or WP_068049590.1 or WP_068050080.1

2. 3-hydroxyacyl-CoA dehydratase (3-hydroxybutanoyl-CoA) (ECOAH1), EC 4.2.1.55
   (S)-3-Hydroxybutanoyl-CoA ⇌ Crotonoyl-CoA + H2O  (cytosol)
   Genes: WP_068037552.1 or WP_068037870.1 or WP_068038438.1 or WP_068041328.1 or WP_068041520.1 or WP_068045590.1 or WP_068047576.1

3. Acyl-CoA dehydrogenase (hexanoyl-CoA) (ACOAD2f), EC 1.3.99.3
   Flavin adenine dinucleotide oxidized + Hexanoyl-CoA (n-C6:0CoA) ⇌ Flavin adenine dinucleotide reduced + Trans-Hex-2-enoyl-CoA  (cytosol)
   Genes: WP_068035157.1 or WP_068036188.1 or WP_068041495.1 or WP_068041788.1 or WP_068045462.1 or WP_068048491.1 or WP_068049538.1 or WP_068049590.1 or WP_068050080.1

4. 3-hydroxyacyl-CoA dehydratase (3-hydroxyhexanoyl-CoA) (ECOAH2), EC 4.2.1.74
   (S)-3-Hydroxyhexanoyl-CoA ⇌ H2O + Trans-Hex-2-enoyl-CoA  (cytosol)
   Genes: WP_068037552.1 or WP_068037870.1 or WP_068038438.1 or WP_068041328.1 or WP_068041520.1 or WP_068042134.1 or WP_068045480.1 or WP_068045590.1 or WP_068047576.1

5. Acyl-CoA dehydrogenase (octanoyl-CoA) (ACOAD3f), EC 1.3.99.3
   Flavin adenine dinucleotide oxidized + Octanoyl-CoA (n-C8:0CoA) ⇌ Flavin adenine dinucleotide reduced + Trans-Oct-2-enoyl-CoA  (cytosol)
   Genes: WP_068035157.1 or WP_068036188.1 or WP_068041788.1 or WP_068045462.1 or WP_068048491.1 or WP_068049538.1 or WP_068049590.1 or WP_068050080.1

6. 3-hydroxyacyl-CoA dehydratase (3-hydroxyoctanoyl-CoA) (ECOAH3), EC 4.2.1.74
   (S)-3-Hydroxyoctanoyl-CoA ⇌ H2O + Trans-Oct-2-enoyl-CoA  (cytosol)
   Genes: WP_068037552.1 or WP_068037870.1 or WP_068038438.1 or WP_068041328.1 or WP_068041520.1 or WP_068042134.1 or WP_068045480.1 or WP_068045590.1 or WP_068047576.1

7. Acyl-CoA dehydrogenase (dodecanoyl-CoA) (ACOAD5f), EC 1.3.99.3
   Dodecanoyl-CoA (n-C12:0CoA) + Flavin adenine dinucleotide oxidized → Trans-Dodec-2-enoyl-CoA + Flavin adenine dinucleotide reduced  (cytosol)
   Genes: WP_068035157.1 or WP_068036188.1 or WP_068041788.1 or WP_068045462.1 or WP_068048491.1 or WP_068049538.1 or WP_068049590.1 or WP_068050080.1

8. 3-hydroxyacyl-CoA dehydratase (3-hydroxydodecanoyl-CoA) (ECOAH5), EC 4.2.1.74
   (S)-3-Hydroxydodecanoyl-CoA ⇌ Trans-Dodec-2-enoyl-CoA + H2O  (cytosol)
   Genes: WP_068037552.1 or WP_068037870.1 or WP_068038438.1 or WP_068041328.1 or WP_068041520.1 or WP_068045590.1 or WP_068047576.1

9. Acyl-CoA dehydrogenase (tetradecanoyl-CoA) (ACOAD6f), EC 1.3.99.3
   Flavin adenine dinucleotide oxidized + Tetradecanoyl-CoA (n-C14:0CoA) ⇌ Flavin adenine dinucleotide reduced + Trans-Tetradec-2-enoyl-CoA  (cytosol)
   Genes: WP_068035157.1 or WP_068036188.1 or WP_068041788.1 or WP_068045462.1 or WP_068048491.1 or WP_068049538.1 or WP_068049590.1 or WP_068050080.1

10. 3-cis-2-trans-enoyl-CoA isomerase (CTECOAI6), EC 5.3.3.8
   Tetradecenoyl-CoA (n-C14:1CoA) ⇌ Trans-Tetradec-2-enoyl-CoA  (cytosol)
   Genes: WP_068037552.1 or WP_068037870.1 or WP_068038438.1 or WP_068041328.1 or WP_068045590.1 or WP_068047576.1

11. 3-hydroxyacyl-CoA dehydratase (3-hydroxytetradecanoyl-CoA) (ECOAH6), EC 4.2.1.74
   (S)-3-Hydroxytetradecanoyl-CoA ⇌ H2O + Trans-Tetradec-2-enoyl-CoA  (cytosol)
   Genes: WP_068037552.1 or WP_068037870.1 or WP_068038438.1 or WP_068041328.1 or WP_068041520.1 or WP_068042134.1 or WP_068045480.1 or WP_068045590.1 or WP_068047576.1

12. Acyl-CoA dehydrogenase (octadecanoyl-CoA) (ACOAD8f)
   Flavin adenine dinucleotide oxidized + Stearoyl-CoA (n-C18:0CoA) ⇌ Flavin adenine dinucleotide reduced + Trans-Octadec-2-enoyl-CoA  (cytosol)
   Genes: WP_068035157.1 or WP_068036188.1 or WP_068041788.1 or WP_068045462.1 or WP_068048491.1 or WP_068049538.1 or WP_068049590.1 or WP_068050080.1

13. 3-cis-2-trans-enoyl-CoA isomerase (CTECOAI8), EC 5.3.3.8
   Octadecenoyl-CoA (n-C18:1CoA) ⇌ Trans-Octadec-2-enoyl-CoA  (cytosol)
   Genes: WP_068037552.1 or WP_068037870.1 or WP_068038438.1 or WP_068041328.1 or WP_068045590.1 or WP_068047576.1

14. 3-hydroxyacyl-CoA dehydratase (3-hydroxyoctadecanoyl-CoA) (ECOAH8), EC 4.2.1.134
   (S)-3-Hydroxyoctadecanoyl-CoA ⇌ H2O + Trans-Octadec-2-enoyl-CoA  (cytosol)
   Genes: WP_068037552.1 or WP_068037870.1 or WP_068038438.1 or WP_068041328.1 or WP_068045590.1 or WP_068047576.1

15. 3-cis-2-trans-enoyl-CoA isomerase (CTECOAI7), EC 5.3.3.8
   Hexadecenoyl-CoA (n-C16:1CoA) ⇌ Trans-Hexadec-2-enoyl-CoA  (cytosol)
   Genes: WP_068037552.1 or WP_068037870.1 or WP_068038438.1 or WP_068041328.1 or WP_068045590.1 or WP_068047576.1

16. Acyl-CoA dehydrogenase (hexadecanoyl-CoA) (ACOAD7f), EC 1.3.99.3
   Flavin adenine dinucleotide oxidized + Palmitoyl-CoA (n-C16:0CoA) ⇌ Flavin adenine dinucleotide reduced + Trans-Hexadec-2-enoyl-CoA  (cytosol)
   Genes: WP_068035157.1 or WP_068036188.1 or WP_068041788.1 or WP_068045462.1 or WP_068048491.1 or WP_068049538.1 or WP_068049590.1 or WP_068050080.1

17. 3-hydroxyacyl-CoA dehydratase (3-hydroxyhexadecanoyl-CoA) (ECOAH7), EC 4.2.1.74
   (S)-3-Hydroxyhexadecanoyl-CoA ⇌ H2O + Trans-Hexadec-2-enoyl-CoA  (cytosol)
   Genes: WP_068037552.1 or WP_068037870.1 or WP_068038438.1 or WP_068041328.1 or WP_068041520.1 or WP_068042134.1 or WP_068045480.1 or WP_068045590.1 or WP_068047576.1

18. Acetyl-CoA C-acetyltransferase (ACACT1r), EC 2.3.1.9
   2 Acetyl-CoA ⇌ Acetoacetyl-CoA + Coenzyme A  (cytosol)
   Genes: WP_068035178.1 or WP_068043084.1 or WP_068043702.1 or WP_068043908.1 or WP_068045865.1 or WP_068046865.1 or WP_068047473.1 or WP_068047538.1 or WP_068048356.1 or WP_068049530.1

19. 3-hydroxyacyl-CoA dehydrogenase (acetoacetyl-CoA) (HACD1), EC 1.1.1.35
   Acetoacetyl-CoA + H+ + Nicotinamide adenine dinucleotide - reduced ⇌ (S)-3-Hydroxybutanoyl-CoA + Nicotinamide adenine dinucleotide  (cytosol)
   Genes: WP_068046768.1

20. 3-hydroxyacyl-CoA dehydrogenase (acetoacetyl-CoA) (HACD1i), EC 1.1.1.35
   (S)-3-Hydroxybutanoyl-CoA + Nicotinamide adenine dinucleotide → Acetoacetyl-CoA + H+ + Nicotinamide adenine dinucleotide - reduced  (cytosol)
   Genes: WP_068041328.1 or WP_068044965.1

21. 3-ketoacyl-CoA thiolase (KAT1), EC 2.3.1.9
   Acetoacetyl-CoA + Coenzyme A → 2 Acetyl-CoA  (cytosol)
   Genes: WP_068040786.1 or WP_068047538.1 or WP_068049530.1

22. Acetyl-CoA C-acyltransferase (butanoyl-CoA) (r) (ACACT2r), EC 2.3.1.9
   Acetyl-CoA + Butanoyl-CoA ⇌ 3-Oxohexanoyl-CoA + Coenzyme A  (cytosol)
   Genes: WP_068043084.1 or WP_068043702.1 or WP_068045865.1 or WP_068047473.1 or WP_068047538.1 or WP_068048356.1 or WP_068049530.1

23. 3-hydroxyacyl-CoA dehydrogenase (3-oxohexanoyl-CoA) (HACD2), EC 1.1.1.35
   3-Oxohexanoyl-CoA + H+ + Nicotinamide adenine dinucleotide - reduced ⇌ (S)-3-Hydroxyhexanoyl-CoA + Nicotinamide adenine dinucleotide  (cytosol)
   Genes: WP_068046768.1

24. 3-hydroxyacyl-CoA dehydrogenase (3-oxohexanoyl-CoA) (HACD2i), EC 1.1.1.35
   (S)-3-Hydroxyhexanoyl-CoA + Nicotinamide adenine dinucleotide → 3-Oxohexanoyl-CoA + H+ + Nicotinamide adenine dinucleotide - reduced  (cytosol)
   Genes: WP_068041328.1 or WP_068044965.1

25. Acetyl-CoA C-acyltransferase (hexanoyl-CoA) (r) (ACACT3r), EC 2.3.1.9
   Acetyl-CoA + Hexanoyl-CoA (n-C6:0CoA) ⇌ 3-Oxooctanoyl-CoA + Coenzyme A  (cytosol)
   Genes: WP_068043084.1 or WP_068045865.1 or WP_068047473.1 or WP_068047538.1 or WP_068048356.1 or WP_068049530.1

26. 3-hydroxyacyl-CoA dehydrogenase (3-oxooctanoyl-CoA) (HACD3), EC 1.1.1.35
   3-Oxooctanoyl-CoA + H+ + Nicotinamide adenine dinucleotide - reduced ⇌ (S)-3-Hydroxyoctanoyl-CoA + Nicotinamide adenine dinucleotide  (cytosol)
   Genes: WP_068046768.1

27. 3-hydroxyacyl-CoA dehydrogenase (3-oxooctanoyl-CoA) (HACD3i), EC 1.1.1.35
   (S)-3-Hydroxyoctanoyl-CoA + Nicotinamide adenine dinucleotide → 3-Oxooctanoyl-CoA + H+ + Nicotinamide adenine dinucleotide - reduced  (cytosol)
   Genes: WP_068041328.1 or WP_068044965.1

28. Acetyl-CoA C-acyltransferase (octanoyl-CoA) (r) (ACACT4r), EC 2.3.1.9
   Acetyl-CoA + Octanoyl-CoA (n-C8:0CoA) ⇌ 3-Oxodecanoyl-CoA + Coenzyme A  (cytosol)
   Genes: WP_068043084.1 or WP_068045865.1 or WP_068047473.1 or WP_068047538.1 or WP_068048356.1 or WP_068049530.1

29. 3-hydroxyacyl-CoA dehydrogenase (3-oxodecanoyl-CoA) (HACD4), EC 1.1.1.35
   3-Oxodecanoyl-CoA + H+ + Nicotinamide adenine dinucleotide - reduced ⇌ (S)-3-Hydroxydecanoyl-CoA + Nicotinamide adenine dinucleotide  (cytosol)
   Genes: WP_068046768.1

30. 3-hydroxyacyl-CoA dehydratase (3-hydroxydecanoyl-CoA) (ECOAH4), EC 4.2.1.74
   (S)-3-Hydroxydecanoyl-CoA ⇌ Trans-Dec-2-enoyl-CoA + H2O  (cytosol)
   Genes: WP_068037552.1 or WP_068037870.1 or WP_068038438.1 or WP_068041328.1 or WP_068041520.1 or WP_068042134.1 or WP_068045480.1 or WP_068045590.1 or WP_068047576.1

31. Acyl-CoA dehydrogenase (decanoyl-CoA) (ACOAD4f), EC 1.3.99.3
   Decanoyl-CoA (n-C10:0CoA) + Flavin adenine dinucleotide oxidized ⇌ Trans-Dec-2-enoyl-CoA + Flavin adenine dinucleotide reduced  (cytosol)
   Genes: WP_068035157.1 or WP_068036188.1 or WP_068041788.1 or WP_068045462.1 or WP_068048491.1 or WP_068049538.1 or WP_068049590.1 or WP_068050080.1

32. 3-hydroxyacyl-CoA dehydrogenase (3-oxodecanoyl-CoA) (HACD4i), EC 1.1.1.35
   (S)-3-Hydroxydecanoyl-CoA + Nicotinamide adenine dinucleotide → 3-Oxodecanoyl-CoA + H+ + Nicotinamide adenine dinucleotide - reduced  (cytosol)
   Genes: WP_068041328.1 or WP_068044965.1

33. Acetyl-CoA C-acyltransferase (dodecanoyl-CoA) (r) (ACACT6r), EC 2.3.1.9
   Acetyl-CoA + Dodecanoyl-CoA (n-C12:0CoA) ⇌ 3-Oxotetradecanoyl-CoA + Coenzyme A  (cytosol)
   Genes: WP_068043084.1 or WP_068045865.1 or WP_068047473.1 or WP_068047538.1 or WP_068048356.1 or WP_068049530.1

34. 3-hydroxyacyl-CoA dehydrogenase (3-oxotetradecanoyl-CoA) (HACD6), EC 1.1.1.35
   3-Oxotetradecanoyl-CoA + H+ + Nicotinamide adenine dinucleotide - reduced ⇌ (S)-3-Hydroxytetradecanoyl-CoA + Nicotinamide adenine dinucleotide  (cytosol)
   Genes: WP_068046768.1

35. 3-hydroxyacyl-CoA dehydrogenase (3-oxotetradecanoyl-CoA) (HACD6i), EC 1.1.1.35
   (S)-3-Hydroxytetradecanoyl-CoA + Nicotinamide adenine dinucleotide → 3-Oxotetradecanoyl-CoA + H+ + Nicotinamide adenine dinucleotide - reduced  (cytosol)
   Genes: WP_068041328.1 or WP_068044965.1

36. Acetyl-CoA C-acyltransferase (tetradecanoyl-CoA) (r) (ACACT7r), EC 2.3.1.9
   Acetyl-CoA + Tetradecanoyl-CoA (n-C14:0CoA) ⇌ 3-Oxohexadecanoyl-CoA + Coenzyme A  (cytosol)
   Genes: WP_068043084.1 or WP_068045865.1 or WP_068047473.1 or WP_068047538.1 or WP_068048356.1 or WP_068049530.1

37. 3-hydroxyacyl-CoA dehydrogenase (3-oxohexadecanoyl-CoA) (HACD7), EC 1.1.1.35
   3-Oxohexadecanoyl-CoA + H+ + Nicotinamide adenine dinucleotide - reduced ⇌ (S)-3-Hydroxyhexadecanoyl-CoA + Nicotinamide adenine dinucleotide  (cytosol)
   Genes: WP_068046768.1

38. 3-hydroxyacyl-CoA dehydrogenase (3-oxohexadecanoyl-CoA) (HACD7i), EC 1.1.1.35
   (S)-3-Hydroxyhexadecanoyl-CoA + Nicotinamide adenine dinucleotide → 3-Oxohexadecanoyl-CoA + H+ + Nicotinamide adenine dinucleotide - reduced  (cytosol)
   Genes: WP_068041328.1 or WP_068044965.1

39. Acetyl-CoA acyltransferase (hexadecanoyl-CoA), (r) (ACACT8r)
   3-Oxooctadecanoyl-CoA + Coenzyme A ⇌ Acetyl-CoA + Palmitoyl-CoA (n-C16:0CoA)  (cytosol)
   Genes: WP_068040786.1 or WP_068045865.1 or WP_068047473.1 or WP_068047538.1 or WP_068048356.1 or WP_068049530.1

40. Acetyl-CoA carboxylase (ACCOAC), EC 6.4.1.2
   Acetyl-CoA + ATP + Bicarbonate → ADP + H+ + Malonyl-CoA + Phosphate  (cytosol)
   Genes: WP_068040774.1 and WP_068041389.1

41. Malonyl-CoA-ACP transacylase (MCOATA), EC 2.3.1.86
   Acyl carrier protein + Malonyl-CoA ⇌ Coenzyme A + Malonyl-[acyl-carrier protein]  (cytosol)
   Genes: WP_068039421.1

42. Beta-ketoacyl-ACP synthase (2) (KAS15), EC 2.3.1.180
   Acetyl-CoA + H+ + Malonyl-[acyl-carrier protein] → Acetoacetyl-ACP + CO2 + Coenzyme A  (cytosol)

43. Acetyl-CoA C-acyltransferase (decanoyl-CoA) (r) (ACACT5r), EC 2.3.1.9
   3-Oxododecanoyl-CoA + Coenzyme A → Acetyl-CoA + Decanoyl-CoA (n-C10:0CoA)  (cytosol)
   Genes: WP_068043084.1 or WP_068045865.1 or WP_068047473.1 or WP_068047538.1 or WP_068048356.1 or WP_068049530.1

44. 3-hydroxyacyl-CoA dehydrogenase (3-oxododecanoyl-CoA) (HACD5), EC 1.1.1.35
   3-Oxododecanoyl-CoA + H+ + Nicotinamide adenine dinucleotide - reduced ⇌ (S)-3-Hydroxydodecanoyl-CoA + Nicotinamide adenine dinucleotide  (cytosol)
   Genes: WP_068046768.1

45. 3-hydroxyacyl-CoA dehydrogenase (3-oxododecanoyl-CoA) (HACD5i), EC 1.1.1.35
   (S)-3-Hydroxydodecanoyl-CoA + Nicotinamide adenine dinucleotide → 3-Oxododecanoyl-CoA + H+ + Nicotinamide adenine dinucleotide - reduced  (cytosol)
   Genes: WP_068041328.1 or WP_068044965.1

46. 3-hydroxyacyl-CoA dehydrogenase (3-oxooctadecanoyl-CoA), peroxisomal (HACD8), EC 1.1.1.35
   3-Oxooctadecanoyl-CoA + H+ + Nicotinamide adenine dinucleotide - reduced ⇌ (S)-3-Hydroxyoctadecanoyl-CoA + Nicotinamide adenine dinucleotide  (cytosol)
   Genes: WP_068046768.1

47. 3-hydroxyacyl-CoA dehydrogenase (3-oxooctadecanoyl-CoA) (HACD8i), EC 1.1.1.35
   (S)-3-Hydroxyoctadecanoyl-CoA + Nicotinamide adenine dinucleotide → 3-Oxooctadecanoyl-CoA + H+ + Nicotinamide adenine dinucleotide - reduced  (cytosol)
   Genes: WP_068041328.1